A KEGG organism pathway
Organism: Acidilutibacter cellobiosedens (Prokaryotes > Bacteria > other Bacillota > Acidilutibacter)
Genes are placed on KEGG's reference pathway by orthology. The organism may not use every step.

[Reaction sequence 1]
Step 1: Glycine + Lipoylprotein <=> [Protein]-S8-aminomethyldihydrolipoyllysine + CO2 (R03425, EC 1.4.4.2). Catalysed by glycine cleavage system P protein (glycine dehydrogenase) subunit 1: EQM13_05115, EQM13_02500; glycine cleavage system P protein (glycine dehydrogenase) subunit 2: EQM13_05120, EQM13_02505.
Step 2: [Protein]-S8-aminomethyldihydrolipoyllysine + Tetrahydrofolate <=> Dihydrolipoylprotein + 5,10-Methylenetetrahydrofolate + Ammonia (R04125, EC 2.1.2.10). Catalysed by glycine cleavage system T protein (aminomethyltransferase): gcvT (EQM13_02490).
Step 3: Dihydrolipoylprotein => Lipoylprotein. Dihydrolipoylprotein + NAD+ <=> Lipoylprotein + NADH + H+ (R03815, EC 1.8.1.4). Catalysed by dihydrolipoyl dehydrogenase: lpdA (EQM13_01765), lpdA (EQM13_14650), lpdA (EQM13_02510).
Step 4: From the substrate of step 2: Glycine + Tetrahydrofolate => Ammonia + 5,10-Methylenetetrahydrofolate. Glycine + Tetrahydrofolate + NAD+ <=> 5,10-Methylenetetrahydrofolate + Ammonia + CO2 + NADH + H+ (R01221, EC 1.4.1.27). Catalysed by glycine cleavage system P protein (glycine dehydrogenase) subunit 1: EQM13_05115, EQM13_02500; glycine cleavage system P protein (glycine dehydrogenase) subunit 2: EQM13_05120, EQM13_02505; dihydrolipoyl dehydrogenase: lpdA; glycine cleavage system T protein (aminomethyltransferase): gcvT; glycine cleavage system H protein: gcvH (EQM13_02495).

[Reaction sequence 2 (genes listed for only part of it)]
Step 1: 3-Phospho-D-glycerate <=> 3-Phosphonooxypyruvate. 3-Phospho-D-glycerate + NAD+ <=> 3-Phosphonooxypyruvate + NADH + H+ (R01513, EC 1.1.1.95). Catalysed by D-3-phosphoglycerate dehydrogenase / 2-oxoglutarate reductase: EQM13_05135, EQM13_05495, EQM13_09905, EQM13_03615.
Step 2: 3-Phosphonooxypyruvate <=> O-Phospho-L-serine. Reaction R04173. No gene is listed for this step.
Step 3: O-Phospho-L-serine => L-Serine. O-Phospho-L-serine + H2O <=> L-Serine + Orthophosphate (R00582, EC 3.1.3.3). Catalysed by phosphoserine phosphatase: EQM13_09025.

[Further reactions]
  L-Aspartate => 4-Phospho-L-aspartate. ATP + L-Aspartate <=> ADP + 4-Phospho-L-aspartate (R00480, EC 2.7.2.4). Catalysed by aspartate kinase: dapG (EQM13_08720).
  4-Phospho-L-aspartate => L-Aspartate 4-semialdehyde. L-Aspartate 4-semialdehyde + Orthophosphate + NADP+ <=> 4-Phospho-L-aspartate + NADPH + H+ (R02291, EC 1.2.1.11). Catalysed by aspartate-semialdehyde dehydrogenase: asd (EQM13_06810).
  Glycine <=> L-Serine. 5,10-Methylenetetrahydrofolate + Glycine + H2O <=> Tetrahydrofolate + L-Serine (R00945, EC 2.1.2.1). Catalysed by glycine hydroxymethyltransferase: EQM13_13245, EQM13_07960.
  L-Serine => Pyruvate. L-Serine <=> Pyruvate + Ammonia (R00220, EC 4.3.1.17). Catalysed by L-serine dehydratase: sdaAB (EQM13_12525), sdaAA (EQM13_12530).
  L-Threonine <=> Glycine. L-Threonine <=> Glycine + Acetaldehyde (R00751, EC 4.1.2.48). Catalysed by threonine aldolase: EQM13_12455.
  Glycine <=> L-2-Amino-3-oxobutanoic acid. Acetyl-CoA + Glycine <=> CoA + L-2-Amino-3-oxobutanoic acid (R00371, EC 2.3.1.29). Catalysed by glycine C-acetyltransferase: EQM13_13140.
  Glycine <=> L-Allothreonine. L-Allothreonine <=> Glycine + Acetaldehyde (R06171, EC 4.1.2.48). Catalysed by threonine aldolase: EQM13_12455.
  D-Serine <=> Pyruvate. D-Serine <=> Pyruvate + Ammonia (R00221, EC 4.3.1.18). Catalysed by D-serine dehydratase: EQM13_16555.
  D-Glycerate <=> Hydroxypyruvate. D-Glycerate + NAD+ <=> Hydroxypyruvate + NADH + H+ (R01388, EC 1.1.1.29). Catalysed by glycerate dehydrogenase: EQM13_03995.
  D-Glycerate => 2-Phospho-D-glycerate. D-Glycerate + ATP <=> 2-Phospho-D-glycerate + ADP (R08572, EC 2.7.1.165). Catalysed by glycerate 2-kinase: EQM13_02435.
  2-Phospho-D-glycerate <=> 3-Phospho-D-glycerate (R01518, EC 5.4.2.11, 5.4.2.12). Catalysed by 2,3-bisphosphoglycerate-dependent phosphoglycerate mutase: EQM13_06865; 2,3-bisphosphoglycerate-independent phosphoglycerate mutase: EQM13_12970.

This pathway is Glycine, serine and threonine metabolism - Acidilutibacter cellobiosedens.
KEGG pathway spoa00260
Class: Metabolism > Amino acid metabolism

[Modules complete in this genome]
  Glycine cleavage system (M00621)
